EMBL GEMs Streptococcus iniae YSFST01 82: Transport, Outer Membrane
Organism: Streptococcus iniae YSFST01 82
6 reactions and 1 gene.
The model file names no subsystems; reactions are grouped by the subsystem or pathway that their identifiers have in BiGG, VMH, KEGG or MetaCyc, so a group may be only a fragment of its pathway.

- 4-Hydroxybenzaldehyde [extracellular space] <-> 4-Hydroxybenzaldehyde [periplasm]. 4-hydroxybenzaldehyde transport via diffusion (extracellular to periplasm), no gene assigned.
- 4-Hydroxybenzoate [extracellular space] <-> 4-Hydroxybenzoate [periplasm]. 4-Hydroxybenzoate transport (extracellular), no gene assigned.
- Adenosine [extracellular space] <-> Adenosine [periplasm]. Adenosine transport via diffusion (extracellular to periplasm), no gene assigned.
- Benzaldehyde [periplasm] <-> Benzaldehyde [extracellular space]. Benzaldehyde transport via diffusion (Extra-organism to periplasm), no gene assigned.
- 4-Hydroxyphenylacetate [extracellular space] <-> 4-Hydroxyphenylacetate [periplasm]. 4-hydroxyphenylacetate transport via diffusion (extracellular to periplasm), encoded by SI82_RS04975 [WP_003099629_1].
- Uridine [extracellular space] <-> Uridine [periplasm]. Uridine transport via diffusion (extracellular to periplasm), no gene assigned.